AGORA2 Gemella morbillorum M424: Cholesterol metabolism
Organism: Gemella morbillorum M424
4 reactions and 3 genes.
Reactions are grouped by the subsystem they have in other AGORA2 strains.

reaction | equation | compartment | EC | gene rule | PMID
DMATT: Dimethylallyltranstransferase | Dimethylallyl diphosphate + Isopentenyl diphosphate -> Geranyl diphosphate + Diphosphate | cytoplasm | 2.5.1.1 | g.2334.peg.264 and g.2334.peg.264 and g.2334.peg.264 and g.2334.peg.264 | -
GRTT: Geranyltranstransferase | Geranyl diphosphate + Isopentenyl diphosphate -> Farnesyl diphosphate + Diphosphate | cytoplasm | 2.5.1.10 | (g.2334.peg.264 and g.2334.peg.264 and g.2334.peg.264 and g.2334.peg.264) or g.2334.peg.264 | -
FRTT: Farnesyltranstransferase | Farnesyl diphosphate + Isopentenyl diphosphate -> 2-trans,6-trans,10-trans-geranylgeranyl diphosphate(3-) + Diphosphate | cytoplasm | 2.5.1.29 | g.2334.peg.264 or g.2334.peg.264 or g.2334.peg.1077 | -
FT: Farnesyltranstransferase (Trans, Trans, Cis-Geranylgeranyl Diphosphate-Generating) | Farnesyl diphosphate + Isopentenyl diphosphate -> Diphosphate + trans,trans,cis-Geranylgeranyl diphosphate | cytoplasm | 2.5.1.- | g.2334.peg.1255 | -